Pyridoxal 5'-phosphate salvage in Vibrio ichthyoenteri ATCC 700023

Class: Cofactor metabolism. Proteins placed by automatic annotation (unreviewed entries).

Sub-pathway: pyridoxal 5'-phosphate from pyridoxine 5'-phosphate
Step 1 of 1: pyridoxal 5'-phosphate synthase (EC 1.4.3.5). Genes: pdxH (VII00023_06937, F9RYZ1)
  pyridoxine 5'-phosphate + O2 = pyridoxal 5'-phosphate + H2O2 [RHEA:15149]
  pyridoxamine 5'-phosphate + O2 + H2O = pyridoxal 5'-phosphate + H2O2 + NH4(+) [RHEA:15817]
